UDP-alpha-D-glucuronate biosynthesis in Parafrankia soli

Class: Nucleotide-sugar biosynthesis. Proteins placed by automatic annotation (unreviewed entries).

Sub-pathway: UDP-alpha-D-glucuronate from UDP-alpha-D-glucose
Step 1 of 1: UDP-glucose 6-dehydrogenase (EC 1.1.1.22). Genes: BBK14_26195 (A0A1S1PF87), BBK14_04960 (A0A1S1Q0W1)
  UDP-alpha-D-glucose + 2 NAD(+) + H2O = UDP-alpha-D-glucuronate + 2 NADH + 3 H(+) [RHEA:23596]
